Edwardsiella ictaluri Ei-71

Carbohydrate-active enzymes of this genome, by CAZy family (locus or protein name [GenBank protein]).
Taxonomy ID: 67780
Lineage: cellular organisms; Bacteria; Pseudomonadati; Pseudomonadota; Gammaproteobacteria; Enterobacterales; Hafniaceae; Edwardsiella
Glycoside Hydrolases (GH) in 24 proteins; GlycosylTransferases (GT) in 30 proteins; Polysaccharide Lyases (PL) in 2 proteins; Carbohydrate Esterases (CE) in 3 proteins; Carbohydrate-Binding Modules (CBM) in 6 proteins

GH2 (1): AAGU46_15630 (UidA) [XHQ85229.1]
GH3 (1): AAGU46_12210 (BglX) [XHQ84666.1]
GH4 (2): AAGU46_08335 [XHQ87029.1]; AAGU46_15585 [XHQ85223.1]
GH8 (1): AAGU46_17175 (BcsZ) [XHQ85496.1]
GH13 (1): AAGU46_09890 [XHQ87268.1]
GH18+GH18 (1): AAGU46_10025 [XHQ84295.1]
GH20 (1): AAGU46_13360 [XHQ87311.1]
GH23 (6): AAGU46_04600 [XHQ86417.1]; AAGU46_01250 (MltC) [XHQ87153.1]; AAGU46_08185 [XHQ87005.1]; AAGU46_13600 [XHQ84893.1]; AAGU46_03015 (SltY) [XHQ87172.1]; AAGU46_04230 (MltF) [XHQ86359.1]
GH23+CBM50+CBM50 (1): AAGU46_14545 (MltD) [XHQ85054.1]
GH73 (1): AAGU46_06410 (FlgJ) [XHQ86711.1]
GH102 (1): AAGU46_03920 (MltA) [XHQ86303.1]
GH103 (1): AAGU46_12895 (MltB) [XHQ84789.1]
GH105 (1): AAGU46_12795 [XHQ84770.1]
GH108 (1): AAGU46_10450 [XHQ84357.1]
GH186 (1): AAGU46_05995 [XHQ86647.1]
GHnc (1): AAGU46_02665 [XHQ86089.1]
GT2 (3): AAGU46_06690 (ArnC) [XHQ86757.1]; AAGU46_00255 [XHQ85682.1]; AAGU46_06000 (MdoH) [XHQ86648.1]
GT4 (5): AAGU46_00270 [XHQ85685.1]; AAGU46_06170 [XHQ86677.1]; AAGU46_00290 [XHQ85689.1]; AAGU46_06175 [XHQ86678.1]; AAGU46_00285 (fragment) [XHQ85688.1]
GT5 (1): AAGU46_16815 (GlgA) [XHQ85438.1]
GT9 (3): AAGU46_00305 (RfaF) [XHQ85692.1]; AAGU46_00275 (RfaQ) [XHQ85686.1]; AAGU46_00300 (RfaC) [XHQ85691.1]
GT19 (1): AAGU46_04075 (LpxB) [XHQ86334.1]
GT25 (3): AAGU46_11675 [XHQ84570.1]; AAGU46_06165 [XHQ86676.1]; AAGU46_11705 [XHQ84574.1]
GT26 (1): AAGU46_00460 (WecG) [XHQ85721.1]
GT28 (1): AAGU46_03530 (MurG) [XHQ86238.1]
GT30 (1): AAGU46_00260 (WaaA) [XHQ85683.1]
GT35 (2): AAGU46_16785 (MalP) [XHQ85432.1]; AAGU46_16820 (GlgP) [XHQ87349.1]
GT51 (3): AAGU46_16595 (MrcA) [XHQ85399.1]; AAGU46_03820 (MrcB) [XHQ86287.1]; AAGU46_02960 (MtgA) [XHQ86140.1]
GT52 (1): AAGU46_06200 [XHQ86683.1]
GT56 (1): AAGU46_00450 [XHQ85719.1]
GT83 (1): AAGU46_06705 (ArnT) [XHQ86760.1]
GT119 (1): AAGU46_03525 (FtsW) [XHQ87177.1]
GT120 (1): AAGU46_00455 (WzyE) [XHQ85720.1]
GT121 (1): AAGU46_00295 [XHQ85690.1]
PL8 (2): AAGU46_15000 [XHQ85127.1]; AAGU46_14995 [XHQ85126.1]
CE9 (2): AAGU46_13390 (NagA) [XHQ84860.1]; AAGU46_12790 (NagA) [XHQ84769.1]
CE11 (1): AAGU46_03560 (LpxC) [XHQ86244.1]
CBM34+GH13 (1): AAGU46_04905 (MalZ) [XHQ87198.1]
CBM48+GH13 (1): AAGU46_16805 (GlgX) [XHQ85436.1]
CBM50 (2): AAGU46_14795 (NlpD) [XHQ85086.1]; AAGU46_07515 (MepM) [XHQ86889.1]
CBM50+CBM50 (1): AAGU46_01620 (AmiB) [XHQ87159.1]